Vitamins and Cofactor Biosynthesis in Actinoalloteichus cyanogriseus NRRL B 2194
Subsystem of EMBL GEMs Actinoalloteichus cyanogriseus NRRL B 2194, a genome-scale metabolic model of Actinoalloteichus cyanogriseus NRRL B 2194. It holds 6 reactions and 4 genes.
The model file names no subsystems; reactions are grouped by the subsystem or pathway that their identifiers have in BiGG, VMH, KEGG or MetaCyc, so a group may be only a fragment of its pathway.

1. Acyl Carrier Protein Synthase (ACPS), EC 3.6.1.-
   Coenzyme A + H2O => 2 H+ + Pantetheine 4'-phosphate + Adenosine 3',5'-bisphosphate  (cytosol)
   Genes: WP_026417652.1

2. Hydroxymethylpyrimidine kinase (CTP) (HMPK2)
   4-Amino-5-hydroxymethyl-2-methylpyrimidine + CTP => 4-Amino-2-methyl-5-phosphomethylpyrimidine + CDP + H+  (cytosol)
   Genes: WP_030105146.1

3. Hydroxymethylpyrimidine kinase (UTP) (HMPK3)
   4-Amino-5-hydroxymethyl-2-methylpyrimidine + UTP => 4-Amino-2-methyl-5-phosphomethylpyrimidine + H+ + UDP  (cytosol)
   Genes: WP_030105146.1

4. Hydroxymethylpyrimidine kinase (GTP) (HMPK4)
   4-Amino-5-hydroxymethyl-2-methylpyrimidine + GTP => 4-Amino-2-methyl-5-phosphomethylpyrimidine + GDP + H+  (cytosol)
   Genes: WP_030105146.1

5. 2C-methyl-D-erythritol 2,4 cyclodiphosphate dehydratase (MECDPDH4)
   2-C-methyl-D-erythritol 2,4-cyclodiphosphate + H+ + Ferredoxin (reduced form 4:2) => 1-hydroxy-2-methyl-2-(E)-butenyl 4-diphosphate + H2O + Ferredoxin (oxidized form 4:2)  (cytosol)
   Genes: WP_026419932.1

6. Phosphopantothenate-cysteine ligase (PPNCL), EC 6.3.2.5
   D-4'-Phosphopantothenate + CTP + L-Cysteine => N-((R)-4-Phosphopantothenoyl)-L-cysteine + CDP + H+ + Phosphate  (cytosol)
   Genes: WP_030106302.1